PK23332.1 targets
Cannabis sativa, PlantRegMap

Method: promoter scan with the factor's binding motif, no further support

Genes with the motif in their promoter (742):
PK00129.1, PK00182.1, PK00182.1_4, PK00182.2, PK00182.2_4, PK00225.1, PK00260.1_104, PK00260.1_169, PK00278.1_3, PK00311.1, PK00327.2, PK00352.2, PK00352.2_2, PK00352.3, PK00364.1_2, PK00437.1, PK00476.1, PK00487.1, PK00579.1_3, PK00652.1, PK00673.1_3, PK00673.2_3, PK00719.1, PK00736.1_2, PK00736.3_2,
PK00742.1, PK00805.2_2, PK00805.3, PK00826.1_3, PK00845.1, PK00845.1_2, PK00876.5, PK00876.8, PK01103.1, PK01208.3_3, PK01228.6_3, PK01253.3, PK01381.2_2, PK01487.1_490, PK01494.1, PK01494.1_2, PK01511.1, PK01551.1, PK01590.2, PK01594.1, PK01594.2, PK01628.1_2, PK01628.1_3, PK01666.1_2, PK01666.1_3,
PK01666.2, PK01711.1_7, PK01730.1_2, PK01749.1, PK01749.1_2, PK01840.1_2, PK01969.2, PK01969.2_2, PK01970.1_29, PK01971.1, PK01972.2_2, PK01972.2_3, PK01972.4_3, PK01972.4_4, PK01972.7_2, PK01972.7_3, PK02007.1_6, PK02007.1_8, PK02082.1, PK02084.1, PK02123.2, PK02136.2, PK02315.1_3, PK02315.1_4, PK02316.1,
PK02379.2, PK02440.1, PK02477.1_4, PK02487.1, PK02487.2, PK02496.5_4, PK02587.2, PK02607.1, PK02674.1, PK02674.1_2, PK02674.1_3, PK02677.1_57, PK02677.7_7, PK02821.1, PK02826.2, PK02987.2_242, PK02987.2_38, PK02987.4_283, PK02987.4_47, PK03090.1, PK03090.1_3, PK03201.1_4, PK03201.1_5, PK03214.2, PK03243.1,
PK03261.1_2, PK03261.2, PK03304.1, PK03388.1, PK03388.2, PK03546.1_3, PK03546.1_4, PK03566.1, PK03654.1, PK03654.1_2, PK03724.2, PK03763.2, PK03763.2_2, PK03763.2_3, PK03851.1_2, PK03861.8_2, PK03904.1_2, PK03920.1_2, PK04013.1, PK04061.1_3, PK04061.1_5, PK04061.2_2, PK04061.2_4, PK04091.1_2, PK04091.1_3,
PK04127.1, PK04276.1, PK04331.1, PK04341.1_5, PK04437.1_22, PK04500.2_2, PK04500.2_3, PK04583.2, PK04676.1, PK04758.1, PK04822.1, PK04838.1_3, PK04876.2, PK04876.2_2, PK04919.1_3, PK04927.1, PK04986.1_3, PK04986.1_4, PK05074.1, PK05117.1_3, PK05117.2, PK05117.2_2, PK05169.1_2, PK05169.1_3, PK05220.1,
PK05251.1_4, PK05266.1, PK05316.1, PK05316.1_2, PK05321.2, PK05326.3, PK05335.1, PK05415.1, PK05462.1, PK05530.1, PK05555.12_2, PK05555.2_2, PK05555.7_2, PK05559.1, PK05563.2, PK05657.1, PK05657.1_2, PK05680.1, PK05729.1, PK05830.2, PK05830.2_2, PK06089.1_4, PK06089.2, PK06126.1_2, PK06126.2,
PK06134.1_2, PK06134.1_3, PK06337.1, PK06337.2, PK06344.3, PK06357.4, PK06378.1, PK06439.2, PK06445.1_2, PK06538.1, PK06544.1_4, PK06588.2, PK06612.1, PK06614.4_190, PK06675.1_2, PK06683.1, PK06683.1_2, PK06944.2, PK07002.1, PK07063.1, PK07075.1, PK07129.1_3, PK07216.1_3, PK07216.1_4, PK07216.2,
PK07216.2_2, PK07513.1, PK07540.1, PK07598.1, PK07600.1, PK07609.1, PK07679.2, PK07695.1, PK07740.4_3, PK07762.1, PK07787.2, PK07802.1, PK07835.1_2, PK07922.2, PK07978.1_2, PK07978.2_5, PK08070.1, PK08188.1_3, PK08188.1_5, PK08296.1, PK08370.1_2, PK08424.1_3, PK08424.2_3, PK08448.1_3, PK08448.2,
PK08451.1_2, PK08555.2, PK08576.2, PK08613.1, PK08630.1, PK08645.1_2, PK08681.4, PK08705.1, PK08768.1, PK08855.1_2, PK08856.1, PK08856.2, PK08858.1, PK08898.1, PK08984.1, PK09085.1_2, PK09085.1_3, PK09110.2, PK09110.2_2, PK09171.2, PK09226.1, PK09237.1, PK09251.1, PK09251.1_3, PK09324.1_2,
PK09324.1_3, PK09334.1, PK09334.2, PK09376.1_2, PK09394.1, PK09411.2, PK09426.1, PK09426.1_2, PK09426.3, PK09442.1, PK09505.1, PK09505.1_2, PK09584.1_4, PK09584.4, PK09589.1, PK09589.1_2, PK09612.1_2, PK09612.1_4, PK09619.1_2, PK09639.4, PK09669.1, PK09671.1, PK09791.1, PK09795.1_2, PK09841.1,
PK09841.1_3, PK09855.2, PK09855.2_2, PK09855.3, PK09855.3_2, PK09855.3_3, PK09862.1_2, PK09862.1_3, PK09862.2, PK09862.2_2, PK09925.1, PK09939.1_2, PK09945.6, PK09993.5, PK09993.5_2, PK10041.1, PK10052.4_2, PK10068.2_2, PK10080.1_3, PK10080.1_4, PK10080.4_2, PK10080.4_3, PK10150.1_4, PK10153.1, PK10305.1_3,
PK10377.3_2, PK10377.3_3, PK10428.1, PK10472.1, PK10472.1_2, PK10473.1, PK10473.2, PK10586.1_3, PK10714.1_2, PK10923.1, PK10953.3, PK10953.3_2, PK10953.4, PK10953.4_2, PK10985.1_2, PK10985.2, PK11018.1_37, PK11044.2, PK11081.1_2, PK11209.1, PK11212.1, PK11231.1_2, PK11231.1_3, PK11240.2, PK11240.4,
PK11368.1, PK11368.1_2, PK11373.1_2, PK11381.2, PK11470.2_2, PK11502.2, PK11503.1, PK11524.1_2, PK11524.1_3, PK11524.1_4, PK11524.1_5, PK11526.1_4, PK11534.1, PK11565.1_2, PK11565.2, PK11572.1, PK11572.1_2, PK11652.1, PK11652.1_4, PK11652.2, PK11652.2_4, PK11652.3, PK11652.3_2, PK11652.3_3, PK11664.1_3,
PK11701.2, PK11831.2, PK11834.1_2, PK11859.1_2, PK11859.1_3, PK11872.1, PK11889.1_2, PK11915.1, PK11924.1_2, PK12041.1, PK12041.2, PK12058.1, PK12151.1, PK12151.2, PK12173.1, PK12173.1_2, PK12180.1, PK12427.1_6, PK12537.1, PK12583.1, PK12583.1_2, PK12583.2, PK12583.2_2, PK12723.1, PK12815.1,
PK12815.1_2, PK12868.1, PK13024.1, PK13121.1_2, PK13201.1, PK13229.1, PK13258.1, PK13327.1, PK13340.1, PK13647.1, PK13676.1_2, PK13692.3_8, PK13710.1_3, PK13714.1, PK13714.1_2, PK13714.2, PK13714.2_2, PK13827.3, PK13881.1, PK13890.1, PK13984.2, PK13985.2_2, PK13985.3, PK13985.3_2, PK14080.1,
PK14121.1, PK14188.1, PK14213.1, PK14233.3, PK14278.12, PK14278.15, PK14298.1, PK14300.2, PK14300.2_2, PK14385.1, PK14397.1_2, PK14546.1, PK14548.1_4, PK14571.1, PK14624.1, PK14648.1, PK14666.1_4, PK14700.1_3, PK14773.1_2, PK14773.1_3, PK14785.1, PK14785.1_2, PK14800.1_2, PK14828.1, PK14852.2,
PK14956.1, PK14956.1_2, PK14956.2, PK14956.2_2, PK14987.1, PK15059.1_2, PK15059.1_3, PK15202.1_3, PK15295.1, PK15336.1, PK15387.1, PK15390.1_5, PK15390.1_6, PK15434.1_2, PK15492.1, PK15492.1_2, PK15558.2, PK15593.1, PK15593.2, PK15612.1, PK15621.1, PK15661.1_3, PK15691.2, PK15770.1_3, PK15780.1_3,
PK15793.1_3, PK15801.1, PK15801.1_2, PK15810.1_3, PK15819.1_2, PK15831.1_3, PK15831.1_4, PK15831.1_5, PK15831.1_6, PK15839.1_2, PK15848.1, PK15857.1, PK16022.1, PK16025.1, PK16167.1_5, PK16213.2, PK16229.1_3, PK16230.1, PK16258.4, PK16258.4_2, PK16299.1_156, PK16360.3, PK16360.4, PK16367.2, PK16421.3_3,
PK16519.1, PK16519.1_2, PK16564.1, PK16564.2, PK16564.2_2, PK16608.1_2, PK16739.1, PK16813.2, PK16884.3, PK16888.1_2, PK16893.1, PK16922.1_2, PK16922.1_3, PK16942.1, PK16947.1, PK16997.2_2, PK17036.1, PK17101.1, PK17180.1_3, PK17212.1, PK17266.2_2, PK17266.2_3, PK17281.1, PK17342.2, PK17369.9_14,
PK17410.1_2, PK17428.1_26, PK17507.10, PK17507.9, PK17508.1, PK17508.1_2, PK17555.1_4, PK17620.1, PK17635.1, PK17635.1_4, PK17635.1_5, PK17716.1, PK17716.1_2, PK17746.1_4, PK17802.1, PK17844.1, PK17985.2, PK17996.1_2, PK18061.2, PK18081.2, PK18110.1, PK18120.1, PK18184.1, PK18217.1, PK18219.1,
PK18229.1, PK18242.1_2, PK18273.1, PK18444.2, PK18553.1, PK18610.1, PK18998.1, PK19224.1, PK19239.1, PK19295.1, PK19467.1, PK19476.1_2, PK19476.1_3, PK19483.1, PK19497.1, PK19497.1_2, PK19535.1_3, PK19710.1, PK19742.1, PK19887.1, PK19887.1_2, PK20027.1, PK20259.1, PK20286.1, PK20329.1,
PK20365.1, PK20365.1_2, PK20443.1, PK20465.1, PK20512.1, PK20536.1, PK20536.1_2, PK20536.1_3, PK20637.1, PK20987.1, PK21000.1, PK21016.1, PK21053.1, PK21088.1_5, PK21188.2, PK21188.2_2, PK21242.1, PK21301.1, PK21329.1, PK21345.1_3, PK21640.1_2, PK21645.1, PK21645.1_2, PK21739.1_3, PK21770.1_4,
PK21777.1_2, PK21781.1_3, PK21781.1_4, PK21799.1_2, PK21865.1, PK21871.1, PK21881.2_2, PK21977.1, PK22006.1, PK22028.1, PK22028.1_2, PK22066.6, PK22067.2, PK22067.2_3, PK22184.1, PK22184.2, PK22287.1, PK22310.1_2, PK22489.1_4, PK22529.1, PK22529.2, PK22565.1, PK22588.1, PK22642.1, PK22659.1_2,
PK22891.1, PK22960.1_15, PK22960.1_7, PK23068.1_2, PK23299.1_34, PK23387.1, PK23392.1, PK23392.1_2, PK23534.1, PK23562.1, PK23619.1, PK23631.1, PK23644.2, PK23644.2_2, PK23742.1_3, PK23840.1, PK23860.1, PK23878.1, PK23926.1, PK23949.1_2, PK23963.8, PK24071.1_2, PK24164.1, PK24223.1_3, PK24263.1,
PK24263.1_5, PK24263.2, PK24263.2_5, PK24263.3, PK24263.3_2, PK24263.3_3, PK24277.1, PK24296.1_2, PK24296.1_3, PK24300.1, PK24324.1, PK24508.1, PK24548.1, PK24569.1, PK24600.1, PK24608.2_2, PK24625.1_2, PK24747.1, PK24757.1, PK24850.1, PK24938.1, PK24979.1_3, PK24979.1_4, PK25006.1, PK25055.1_4,
PK25087.1, PK25161.1, PK25246.1, PK25246.1_2, PK25264.1, PK25380.1, PK25380.1_2, PK25494.1, PK25494.1_2, PK25494.1_3, PK25496.1, PK25591.1, PK25694.1, PK25708.2, PK25920.1, PK25935.1_2, PK26011.1, PK26109.1_13, PK26236.1, PK26275.1_3, PK26339.1, PK26502.1_2, PK26628.1, PK26652.1, PK26689.1_3,
PK26801.1, PK26897.1, PK26961.1, PK26997.1, PK27009.1, PK27070.1_275, PK27150.1_2, PK27184.1_2, PK27225.1_2, PK27233.1, PK27303.1_3, PK27319.2, PK27327.1, PK27413.1, PK27433.1, PK27450.2, PK27693.1, PK27750.1_3, PK27763.1, PK27763.1_2, PK27808.1_2, PK27833.1, PK28163.1_3, PK28379.1, PK28412.1,
PK28467.1, PK28496.1, PK28533.1, PK28570.1, PK28673.1, PK28739.1, PK28847.1, PK28896.1, PK28976.1, PK28976.1_2, PK29047.1, PK29064.1_6, PK29091.1_2, PK29105.1, PK29105.1_2, PK29232.1, PK29232.1_2, PK29240.1_2, PK29248.1_4, PK29270.1, PK29288.1, PK29295.1, PK29310.1, PK29310.1_2, PK29313.1,
PK29362.1, PK29362.1_2, PK29364.1, PK29364.1_2, PK29425.1_2, PK29449.1_2, PK29449.1_3, PK29455.1_3, PK29474.1, PK29498.1_2, PK29520.1, PK29547.1, PK29549.1, PK29563.1, PK29622.1, PK29622.1_3, PK29868.1
